UDP-alpha-D-glucuronate biosynthesis in Streptococcus suis

Class: Nucleotide-sugar biosynthesis. Proteins placed by automatic annotation (unreviewed entries).

Sub-pathway: UDP-alpha-D-glucuronate from UDP-alpha-D-glucose
Step 1 of 1: UDP-glucose 6-dehydrogenase (EC 1.1.1.22). Genes: cpsR (K0FA54)
  UDP-alpha-D-glucose + 2 NAD(+) + H2O = UDP-alpha-D-glucuronate + 2 NADH + 3 H(+) [RHEA:23596]
